Valine, leucine and isoleucine biosynthesis - Hemicordylus capensis (graceful crag lizard)
KEGG pathway hcg00290
Organism: Hemicordylus capensis (graceful crag lizard) (Eukaryotes > Animals > Reptiles > Squamata)
Genes are placed on KEGG's reference pathway by orthology. The organism may not use every step.
Class: Metabolism > Amino acid metabolism

Reactions
- 3-Methyl-2-oxobutanoic acid => L-Valine. L-Valine + 2-Oxoglutarate <=> 3-Methyl-2-oxobutanoic acid + L-Glutamate (R01214, EC 2.6.1.42). Catalysed by branched-chain amino acid aminotransferase: BCAT1 (128327525), 128329906.
- (S)-3-Methyl-2-oxopentanoic acid => L-Isoleucine. L-Isoleucine + 2-Oxoglutarate <=> (S)-3-Methyl-2-oxopentanoic acid + L-Glutamate (R02199, EC 2.6.1.42). Catalysed by branched-chain amino acid aminotransferase: BCAT1, 128329906.
- L-Threonine => 2-Oxobutanoate. L-Threonine <=> 2-Oxobutanoate + Ammonia (R00996, EC 4.3.1.19). Catalysed by threonine dehydratase: 128352294; L-serine/L-threonine ammonia-lyase: 128337804, SDSL (128338219).
- L-Leucine <=> 4-Methyl-2-oxopentanoate. L-Leucine + 2-Oxoglutarate <=> 4-Methyl-2-oxopentanoate + L-Glutamate (R01090, EC 2.6.1.42). Catalysed by branched-chain amino acid aminotransferase: BCAT1, 128329906.
